One subsystem of AGORA2 Oceanobacillus caeni HM6, a genome-scale metabolic model of Oceanobacillus caeni HM6, version 2.01: 5 reactions and 4 genes.
Reactions are grouped by the subsystem they have in other AGORA2 strains.

reaction | equation | compartment | EC | gene rule | PMID
geranylgeranyltranstransferase | 2-trans,6-trans,10-trans-geranylgeranyl diphosphate(3-) + Isopentenyl diphosphate -> all-trans-Pentaprenyl diphosphate + Diphosphate | cytoplasm | 2.5.1.81 | AFL42_RS09775 or AFL42_RS07605 or AFL42_RS07615 | -
trans-pentaprenyltranstransferase | Isopentenyl diphosphate + all-trans-Pentaprenyl diphosphate -> all-trans-Hexaprenyl diphosphate + Diphosphate | cytoplasm | 2.5.1.90 | AFL42_RS09775 or AFL42_RS07605 or AFL42_RS07615 | -
trans-hexaprenyltranstransferase | all-trans-Hexaprenyl diphosphate + Isopentenyl diphosphate -> all-trans-Heptaprenyl diphosphate + Diphosphate | cytoplasm | 2.5.1.30 | AFL42_RS09775 or (AFL42_RS07615 and AFL42_RS07605) | -
all-trans-Heptaprenyltransferase | all-trans-Heptaprenyl diphosphate + Isopentenyl diphosphate -> all-trans-Octaprenyl diphosphate + Diphosphate | cytoplasm | 2.5.1.90 | AFL42_RS09775 | -
2-C-methyl-D-erythritol 4-phosphate cytidylyltransferase | 2-C-methyl-D-erythritol 4-phosphate + CTP + proton -> 4-(cytidine 5-diphospho)-2-C-methyl-D-erythritol + Diphosphate | cytoplasm | 2.7.7.60 | AFL42_RS07710 | -

Subsystem: Terpenoid backbone biosynthesis